Glycolysis in Alcanivorax borkumensis SK2

Genome GCF_000009365.1 (Gammaproteobacteria); 10 of 18 orthologous groups present.

- Pgi, Glucose-6-phosphate isomerase (COG0166; EC 5.3.1.9): ABO_RS04835 (WP_011588220.1, 548 aa)
  alpha-D-glucose 6-phosphate = beta-D-fructose 6-phosphate
- PfkA, 6-phosphofructokinase, ATP- or PPi-dependent (COG0205; EC 2.7.1.11;EC 2.7.1.90): ABO_RS10240 (WP_011589268.1, 420 aa)
  beta-D-fructose 6-phosphate + ATP = beta-D-fructose 1,6-bisphosphate + ADP + H(+); beta-D-fructose 6-phosphate + diphosphate = beta-D-fructose 1,6-bisphosphate + phosphate + H(+)
- RbsK, 6-phosphofructokinase, ribokinase family (COG0524; EC 2.7.1.11): ABO_RS01785 (WP_011587645.1, 334 aa)
  beta-D-fructose 6-phosphate + ATP = beta-D-fructose 1,6-bisphosphate + ADP + H(+)
- Fba, Fructose bisphosphate aldolase, class II (COG0191; EC 4.1.2.13): ABO_RS13345 (WP_011589883.1, 354 aa)
  beta-D-fructose 1,6-bisphosphate = D-glyceraldehyde 3-phosphate + dihydroxyacetone phosphate
- TpiA, Triosephosphate isomerase (COG0149; EC 5.3.1.1): ABO_RS01650 (WP_011587621.1, 247 aa)
  D-glyceraldehyde 3-phosphate = dihydroxyacetone phosphate
- GapA, Glyceraldehyde-3-phosphate dehydrogenase (COG0057; EC 1.2.1.12): ABO_RS05335 (WP_011588315.1, 479 aa), ABO_RS09160 (WP_011589057.1, 338 aa), ABO_RS13355 (WP_011589885.1, 344 aa)
  D-glyceraldehyde 3-phosphate + phosphate + NAD(+) = (2R)-3-phospho-glyceroyl phosphate + NADH + H(+)
- Pgk, 3-phosphoglycerate kinase (COG0126; EC 2.7.2.3): ABO_RS13350 (WP_011589884.1, 387 aa)
  (2R)-3-phosphoglycerate + ATP = (2R)-3-phospho-glyceroyl phosphate + ADP
- GpmA, Phosphoglycerate mutase, BPG-dependent (COG0588; EC 5.4.2.11): ABO_RS09130 (WP_198555345.1, 251 aa)
  (2R)-2-phosphoglycerate = (2R)-3-phosphoglycerate
- Eno, Enolase (COG0148; EC 4.2.1.11): ABO_RS06015 (WP_011588447.1, 430 aa)
  (2R)-2-phosphoglycerate = phosphoenolpyruvate + H2O
- PykF, Pyruvate kinase (COG0469; EC 2.7.1.40): ABO_RS13390 (WP_035459907.1, 490 aa)
  pyruvate + ATP = phosphoenolpyruvate + ADP + H(+)
Not found in this genome: Glk (COG0837), Hxk (COG5026), OxdD (COG2140), Pfk2 (COG4809), Fba1 (COG3588), FbaB (COG1830), GpmI (COG0696), ApgM (COG3635)
